XMP biosynthesis via de novo pathway in Mycolicibacterium smegmatis MC2 155

Class: Purine metabolism. Proteins placed by automatic annotation (unreviewed entries).

Sub-pathway: XMP from IMP
Step 1 of 1: IMP dehydrogenase (EC 1.1.1.205). Genes: guaB (MSMEG_1602, A0QSU3)
  IMP + NAD(+) + H2O = XMP + NADH + H(+) [RHEA:11708]
